Organism: Fulvimarina manganoxydans. Proteins placed by automatic annotation (unreviewed entries).

Sub-pathway: GMP from XMP (L-Gln route)
Step 1 of 1: GMP synthase (glutamine-hydrolyzing) (EC 6.3.5.2). Genes: guaA (SAMN06297251_11111, A0A1W2CR47)
  XMP + L-glutamine + ATP + H2O = GMP + L-glutamate + AMP + diphosphate + 2 H(+) [RHEA:11680]

Pathway: GMP biosynthesis (purine metabolism) in Fulvimarina manganoxydans.
